Reactions with no subsystem in Zunongwangia atlantica 22II14 10F7
Subsystem of EMBL GEMs Zunongwangia atlantica 22II14 10F7, a genome-scale metabolic model of Zunongwangia atlantica 22II14 10F7. It holds 20 reactions and 17 genes.

- NADP+ + Butanol → Butanal + H+ + NADPH in the cytosol. Alcohol dehydrogenase (butanol) NADP depnedent (EC 1.1.1, 1.1.1.-, 1.1.1.1), encoded by WP_084840612.1.
- Arsenate + Reduced thioredoxin → Arsenite + H2O + Oxidized thioredoxin in the cytosol. Arsenate reductase (thioredoxin) (EC 1.20.4.4), encoded by WP_084842399.1.
- 4-Carboxymuconolactone → CO2 + H+ + 5-Oxo-4,5-dihydrofuran-2-acetate in the cytosol. 4 carboxymuconolactone decarboxylase (EC 4.1.1.44), encoded by WP_084839939.1.
- 2 S-Adenosyl-L-methionine + Coproporphyrinogen III + 2 NADPH + 2 Ferredoxin (oxidized form 4:2) → 2 CO2 + 2 5'-Deoxyadenosine + 2 H+ + 2 L-Methionine + 2 NADP+ + Protoporphyrinogen IX + 2 Ferredoxin (reduced form 4:2) in the cytosol. Oxygen Independent coproporphyrinogen-III oxidase, encoded by WP_084840487.1.
- 0.000215957 10-Formyltetrahydrofolate + 0.497466 L-Alanine + 0.000215957 S-Adenosyl-L-methionine + 0.286451 L-Arginine + 0.233442 L-Asparagine + 0.233442 L-Aspartate + 52.4155 ATP + 0.00504062 Calcium + 0.00504062 Chloride + 0.000557809 CoA + 9.68419e-05 Co2+ + 0.129292 CTP + 0.000686609 Cu2+ + 0.0886878 L-Cysteine + 0.0253397 DATP + 0.0261638 DCTP + 0.0261638 DGTP + 0.0253397 DTTP + 0.000215957 FAD + 0.00650293 Fe2+ + 0.00756142 Fe3+ + 0.254849 L-Glutamine + 0.254849 L-Glutamate + 0.59329 Glycine + 0.208303 GTP + 47.0666 H2O + 0.0917461 L-Histidine + 0.281354 L-Isoleucine + 0.189029 Potassium + 0.436303 L-Leucine + 0.332324 L-Lysine + 0.148832 L-Methionine + 0.00840103 Magnesium + 0.000215957 5,10-Methylenetetrahydrofolate + 0.000669178 Mn2+ + 9.68419e-05 Menaquinol 8 + 0.00177318 NAD+ + 0.000432883 NADP+ + 0.179414 L-Phenylalanine + 0.214074 L-Proline + 0.000215957 Pyridoxal 5'-phosphate + 0.000215957 Riboflavin + 0.208977 L-Serine + 0.004201 Sulfate + 0.000215957 5,6,7,8-Tetrahydrofolate + 0.000215957 Thiamine diphosphate + 0.245675 L-Threonine + 0.0550478 L-Tryptophan + 0.133541 L-Tyrosine + 0.0968419 Undecaprenyl-diphospho-N-acetylmuramoyl-(N-acetylglucosamine)-L-ala-D-glu-meso-2,6-diaminopimeloyl-D-ala-D-ala + 0.139553 UTP + 0.409798 L-Valine + 0.000330231 Zinc → 52.2462 ADP + 52.2462 H+ + 52.242 Phosphate + 0.749462 Diphosphate in the cytosol. Biomass reaction, no gene assigned.
- O-Acetyl-L-serine + Thiosulfate → Acetate + S-Sulfo-L-cysteine in the cytosol. CYSS2 (EC 2.5.1.47), encoded by WP_084841656.1.
- L-Glutamate + Mercaptopyruvate → 2-Oxoglutarate + L-Cysteine in the cytosol. Cysteine transaminase irreversible (EC 2.6.1.3), encoded by WP_084841427.1.
- (S)-3-Hydroxydodecanoyl-CoA ⇌ H2O + Trans Dodec 2 enoyl CoA in the cytosol. 3 hydroxyacyl CoA dehydratase  3 hydroxydodecanoyl CoA, encoded by WP_084842234.1.
- Oxidized glutathione + 2 H2O ⇌ 2 Reduced glutathione + Hydrogen peroxide in the extracellular space. Glutathione peroxidase, encoded by WP_084840379.1.
- Acetoacetyl-CoA + H+ + NADH ⇌ NAD+ + S 3 Hydroxybutyryl CoA in the cytosol. 3 hydroxyacyl CoA dehydrogenase  acetoacetyl CoA, encoded by WP_084839824.1 or WP_084841605.1.
- S 3 Hydroxybutyryl CoA ⇌ Crotonoyl-CoA + H2O in the cytosol. 3 hydroxyacyl CoA dehydratase  3 hydroxybutanoyl CoA, encoded by WP_084842234.1.
- 5-Formamido-1-(5-phospho-D-ribosyl)imidazole-4-carboxamide → H2O + IMP in the cytosol. IMP cyclohydrolase (EC 3.5.4.10), encoded by WP_084842565.1.
- (S)-2-Acetolactate + H+ + NADPH → (R)-2,3-Dihydroxy-3-methylbutanoate + NADP+ in the cytosol. Acetohydroxy acid isomeroreductase (EC 1.1.1.86), encoded by WP_084840188.1.
- Nicotinate D-ribonucleotide + Diphosphate ⇌ H+ + Nicotinate + 5-Phospho-alpha-D-ribose 1-diphosphate in the cytosol. Nicotinate phosphoribosyltransferase, encoded by WP_084841877.1.
- D-Glucosamine 6-phosphate → D-Glucosamine 1-phosphate in the cytosol. Phosphoglucosamine mutase (EC 5.4.2.10), no gene assigned.
- 3-Phospho-D-glycerate ⇌ D-Glycerate 2-phosphate in the cytosol. Phosphoglycerate mutase (EC 5.4.2.12), encoded by WP_084840870.1.
- D-Fructose → D-Glucose in the cytosol. Xylose isomerase (EC 5.3.1.5), encoded by WP_084842994.1.
- H2O + L Cystathionine → 2-Oxobutanoate + L-Cysteine + Ammonium in the cytosol. Cystathionine g lyase, encoded by WP_084843136.1.
- H2O + L Cystathionine → L-Homocysteine + Ammonium + Pyruvate in the cytosol. Cystathionine b lyase, encoded by WP_084841729.1.
- L-Homocysteine + L-Serine → H2O + L Cystathionine in the cytosol. Cystathionine b synthase, no gene assigned.

Genes: WP_084840612.1, WP_084842399.1, WP_084839939.1, WP_084840487.1, WP_084841656.1, WP_084841427.1, WP_084843136.1, WP_084841729.1, WP_084842234.1, WP_084840379.1, WP_084839824.1, WP_084841605.1, WP_084842565.1, WP_084840188.1, WP_084841877.1, WP_084840870.1, WP_084842994.1